Reactions with no subsystem in Rhodotorula toruloides (part 9 of 17)
Subsystem of IMPORTMODELS (hanpo-GEM), a genome-scale metabolic model of Rhodotorula toruloides. It holds 2946 reactions and 324 genes.

reaction | equation | compartment | EC | gene rule | PMID
mannan transport | mannan [cytoplasm] ⇌ mannan [endoplasmic reticulum] | several | - | - | -
MIPC transport | mannosylinositol phosphorylceramide A (C24) [Golgi] ⇌ mannosylinositol phosphorylceramide A (C24) [endoplasmic reticulum] | several | - | - | -
MIPC transport | mannosylinositol phosphorylceramide B (C24) [Golgi] ⇌ mannosylinositol phosphorylceramide B (C24) [endoplasmic reticulum] | several | - | - | -
MIPC transport | mannosylinositol phosphorylceramide B' (C24) [Golgi] ⇌ mannosylinositol phosphorylceramide B' (C24) [endoplasmic reticulum] | several | - | - | -
MIPC transport | mannosylinositol phosphorylceramide C (C24) [Golgi] ⇌ mannosylinositol phosphorylceramide C (C24) [endoplasmic reticulum] | several | - | - | -
MIPC transport | mannosylinositol phosphorylceramide D (C24) [Golgi] ⇌ mannosylinositol phosphorylceramide D (C24) [endoplasmic reticulum] | several | - | - | -
MIPC transport | mannosylinositol phosphorylceramide A (C26) [Golgi] ⇌ mannosylinositol phosphorylceramide A (C26) [endoplasmic reticulum] | several | - | - | -
MIPC transport | mannosylinositol phosphorylceramide B (C26) [Golgi] ⇌ mannosylinositol phosphorylceramide B (C26) [endoplasmic reticulum] | several | - | - | -
MIPC transport | mannosylinositol phosphorylceramide B' (C26) [Golgi] ⇌ mannosylinositol phosphorylceramide B' (C26) [endoplasmic reticulum] | several | - | - | -
MIPC transport | mannosylinositol phosphorylceramide C (C26) [Golgi] ⇌ mannosylinositol phosphorylceramide C (C26) [endoplasmic reticulum] | several | - | - | -
MIPC transport | mannosylinositol phosphorylceramide D (C26) [Golgi] ⇌ mannosylinositol phosphorylceramide D (C26) [endoplasmic reticulum] | several | - | - | -
NADPH transport | NADPH [cytoplasm] ⇌ NADPH [endoplasmic reticulum] | several | - | - | -
NH3 transport | ammonium [cytoplasm] ⇌ ammonium [mitochondrion] | several | - | - | -
NMN transport | NMN [extracellular] → NMN [cytoplasm] | several | - | - | -
NMN transport | NMN [cytoplasm] ⇌ NMN [nucleus] | several | - | - | -
NMN transport | NMN [cytoplasm] ⇌ NMN [peroxisome] | several | - | - | -
O2 transport | oxygen [cytoplasm] ⇌ oxygen [endoplasmic reticulum] | several | - | - | -
O2 transport | oxygen [cytoplasm] ⇌ oxygen [mitochondrion] | several | - | - | -
O2 transport | oxygen [extracellular] ⇌ oxygen [cytoplasm] | several | - | - | -
O2 transport | oxygen [cytoplasm] ⇌ oxygen [peroxisome] | several | - | - | -
oxidized glutathione uniport | glutathione disulfide [extracellular] → glutathione disulfide [cytoplasm] | several | - | - | -
palmitoyl-CoA transport | palmitoyl-CoA [cytoplasm] ⇌ palmitoyl-CoA [endoplasmic reticulum] | several | - | - | -
panthetheine 4'-phosphate transport | pantetheine 4'-phosphate [cytoplasm] ⇌ pantetheine 4'-phosphate [mitochondrion] | several | - | - | -
PAP uniport | adenosine 3',5'-bismonophosphate [extracellular] ⇌ adenosine 3',5'-bismonophosphate [cytoplasm] | several | - | - | -
adenosine 3',5'-bisphosphate transport | adenosine 3',5'-bismonophosphate [cytoplasm] ⇌ adenosine 3',5'-bismonophosphate [mitochondrion] | several | - | - | -
phenylacetaldehyde transport | phenylacetaldehyde [cytoplasm] ⇌ phenylacetaldehyde [extracellular] | several | - | - | -
phenylacetaldehyde transport | phenylacetaldehyde [cytoplasm] ⇌ phenylacetaldehyde [mitochondrion] | several | - | - | -
phosphate transport | phosphate [cytoplasm] ⇌ phosphate [vacuole] | several | - | - | -
protoporphyrinogen IX transport | protoporphyrinogen [cytoplasm] ⇌ protoporphyrinogen [mitochondrion] | several | - | - | -
PRPP transport | PRPP [cytoplasm] ⇌ PRPP [mitochondrion] | several | - | - | -
pyrimidine phosphatase | 5-amino-6-(5-phosphoribitylamino)uracil + H2O → 5-amino-6-(D-ribitylamino)uracil + phosphate | cytoplasm | - | - | -
pyrophosphate transport | diphosphate [cytoplasm] ⇌ diphosphate [mitochondrion] | several | - | - | -
quinolinate transport | quinolinate [cytoplasm] ⇌ quinolinate [mitochondrion] | several | - | - | -
riboflavin transport | riboflavin [extracellular] → riboflavin [cytoplasm] | several | - | - | -
riboflavin transport | riboflavin [cytoplasm] → riboflavin [mitochondrion] | several | - | - | -
ribose transporter | D-ribose [extracellular] → D-ribose [cytoplasm] | several | - | - | -
squalene transport | squalene [cytoplasm] ⇌ squalene [endoplasmic reticulum] | several | - | - | -
squalene-2,3-epoxide transport | (S)-2,3-epoxysqualene [endoplasmic reticulum] ⇌ (S)-2,3-epoxysqualene [cytoplasm] | several | - | - | -
trehalose transporter | H+ [cytoplasm] + trehalose [cytoplasm] ⇌ H+ [extracellular] + trehalose [extracellular] | several | - | RHTO_00228 or RHTO_06636 | -
trehalose vacuolar transport | trehalose [cytoplasm] ⇌ trehalose [vacuole] | several | - | - | -
tryptophol transport | tryptophol [cytoplasm] ⇌ tryptophol [extracellular] | several | - | - | -
tryptophol transport | tryptophol [cytoplasm] ⇌ tryptophol [mitochondrion] | several | - | - | -
water diffusion | H2O [cytoplasm] ⇌ H2O [endoplasmic reticulum] | several | - | - | -
water diffusion | H2O [cytoplasm] ⇌ H2O [Golgi] | several | - | - | -
water diffusion | H2O [cytoplasm] ⇌ H2O [mitochondrion] | several | - | - | -
water diffusion | H2O [cytoplasm] ⇌ H2O [nucleus] | several | - | - | -
water diffusion | H2O [cytoplasm] ⇌ H2O [peroxisome] | several | - | - | -
water diffusion | H2O [cytoplasm] ⇌ H2O [vacuole] | several | - | - | -
xanthine transport | 9H-xanthine [extracellular] ⇌ 9H-xanthine [cytoplasm] | several | - | - | -
xanthine phosphoribosyltransferase | 9H-xanthine + PRPP → diphosphate + xanthosine-5-phosphate | cytoplasm | 2.4.2.- | RHTO_04846 | -
xylitol transport | xylitol [extracellular] ⇌ xylitol [cytoplasm] | several | - | - | -
coenzyme A: cytoplasm to LP | coenzyme A [cytoplasm] ⇌ coenzyme A [lipid particle] | several | - | - | -
proton leak | H+ [cytoplasm] → H+ [mitochondrion] | several | - | - | -
14-demethyllanosterol transport | 14-demethyllanosterol [extracellular] ⇌ 14-demethyllanosterol [cytoplasm] | several | - | - | -
ergosta-5,7,22,24(28)-tetraen-3beta-ol transport | ergosta-5,7,22,24(28)-tetraen-3beta-ol [extracellular] ⇌ ergosta-5,7,22,24(28)-tetraen-3beta-ol [cytoplasm] | several | - | - | -
ergosta-5,6,22,24,(28)-tetraen-3beta-ol transport | ergosta-5,7,22,24(28)-tetraen-3beta-ol [cytoplasm] ⇌ ergosta-5,7,22,24(28)-tetraen-3beta-ol [endoplasmic reticulum] | several | - | - | -
octanoate (n-C8:0) transport | octanoate [extracellular] ⇌ octanoate [cytoplasm] | several | - | - | -
fatty acid transport | octanoate [cytoplasm] ⇌ octanoate [peroxisome] | several | - | - | -
decanoate (n-C10:0) transport | decanoate [extracellular] ⇌ decanoate [cytoplasm] | several | - | - | -
fatty acid transport | decanoate [cytoplasm] ⇌ decanoate [peroxisome] | several | - | - | -
laurate (n-C12:0) transport | laurate [extracellular] ⇌ laurate [cytoplasm] | several | - | - | -
fatty acid transport | laurate [cytoplasm] ⇌ laurate [peroxisome] | several | - | - | -
laurate transport, cytoplasm-ER membrane | laurate [cytoplasm] ⇌ laurate [endoplasmic reticulum membrane] | several | - | - | -
laurate transport, ER membrane-lipid particle | laurate [endoplasmic reticulum membrane] ⇌ laurate [lipid particle] | several | - | - | -
butyrate (n-C4:0) transport | butyrate [extracellular] ⇌ butyrate [cytoplasm] | several | - | - | -
butyrate (n-C4:0) transport, cytoplasm-peroxisome | butyrate [cytoplasm] ⇌ butyrate [peroxisome] | several | - | - | -
hexanoate (n-C6:0) transport | hexanoate [extracellular] ⇌ hexanoate [cytoplasm] | several | - | - | -
hexanoate (n-C6:0) transport, cytoplasm-peroxisome | hexanoate [cytoplasm] ⇌ hexanoate [peroxisome] | several | - | - | -
2-enoyl-CoA hydratase (3-hydroxydecanoyl-CoA) | H2O + trans-dec-2-enoyl-CoA → (R)-3-hydroxydecanoyl-CoA | peroxisome | 1.1.1.n12, 4.2.1.119 | RHTO_03342 or RHTO_03348 or RHTO_06581 | -
3-hydroxyacyl-CoA dehydrogenase (3-oxodecanoyl-CoA) | (R)-3-hydroxydecanoyl-CoA + NAD → 3-oxodecanoyl-CoA + H+ + NADH | peroxisome | 1.1.1.n12, 4.2.1.119 | RHTO_03342 or RHTO_03348 or RHTO_06581 | -
2-enoyl-CoA hydratase (3-hydroxydodecanoyl-CoA) | H2O + trans-dodec-2-enoyl-CoA → (R)-3-hydroxylauroyl-CoA | peroxisome | 1.1.1.n12, 4.2.1.119 | RHTO_03342 or RHTO_03348 or RHTO_06581 | -
3-hydroxyacyl-CoA dehydrogenase (3-oxododecanoyl-CoA) | (R)-3-hydroxylauroyl-CoA + NAD → 3-oxolauroyl-CoA + H+ + NADH | peroxisome | 1.1.1.n12, 4.2.1.119 | RHTO_03342 or RHTO_03348 or RHTO_06581 | -
2-enoyl-CoA hydratase (3-hydroxytetradecanoyl-CoA) | H2O + trans-tetradec-2-enoyl-CoA → (S)-3-hydroxytetradecanoyl-CoA | peroxisome | 1.1.1.n12, 4.2.1.119 | RHTO_03342 or RHTO_03348 or RHTO_06581 | -
3-hydroxyacyl-CoA dehydrogenase (3-oxotetradecanoyl-CoA) | (S)-3-hydroxytetradecanoyl-CoA + NAD → 3-oxotetradecanoyl-CoA + H+ + NADH | peroxisome | 1.1.1.n12, 4.2.1.119 | RHTO_03342 or RHTO_03348 or RHTO_06581 | -
2-enoyl-CoA hydratase (3-hydroxyhexadecanoyl-CoA) | H2O + hexadec-2-enoyl-CoA → (S)-3-hydroxypalmitoyl-CoA | peroxisome | 1.1.1.n12, 4.2.1.119 | RHTO_03342 or RHTO_03348 or RHTO_06581 | -
3-hydroxyacyl-CoA dehydrogenase (3-oxohexadecanoyl-CoA) | (S)-3-hydroxypalmitoyl-CoA + NAD → 3-oxopalmitoyl-CoA + H+ + NADH | peroxisome | 1.1.1.n12, 4.2.1.119 | RHTO_03342 or RHTO_03348 or RHTO_06581 | -
2-enoyl-CoA hydratase (3-hydroxyoctadecanoyl-CoA) | H2O + trans-octadec-2-enoyl-CoA → 3-hydroxyoctadecanoyl-CoA | peroxisome | 1.1.1.n12, 4.2.1.119 | RHTO_03342 or RHTO_03348 or RHTO_06581 | -
3-hydroxyacyl-CoA dehydrogenase (3-oxooctadecanoyl-CoA) | 3-hydroxyoctadecanoyl-CoA + NAD → 3-oxooctadecanoyl-CoA + H+ + NADH | peroxisome | 1.1.1.n12, 4.2.1.119 | RHTO_03342 or RHTO_03348 or RHTO_06581 | -
2-enoyl-CoA hydratase (3-hydroxyhexacosanoyl-CoA) | H2O + trans-hexacos-2-enoyl-CoA → (S)-3-hydroxyhexacosanoyl-CoA | peroxisome | 1.1.1.n12, 4.2.1.119 | RHTO_03342 or RHTO_03348 or RHTO_06581 | -
3-hydroxyacyl-CoA dehydrogenase (3-oxohexacosanoyl-CoA) | (S)-3-hydroxyhexacosanoyl-CoA + NAD → 3-oxohexacosanoyl-CoA + H+ + NADH | peroxisome | 1.1.1.n12, 4.2.1.119 | RHTO_03342 or RHTO_03348 or RHTO_06581 | -
2-enoyl-CoA hydratase (3-hydroxybutanoyl-CoA) | H2O + but-2-enoyl-CoA → (R)-3-hydroxybutanoyl-CoA | peroxisome | 1.1.1.n12, 4.2.1.119 | RHTO_03342 or RHTO_03348 or RHTO_06581 | -
3-hydroxyacyl-CoA dehydrogenase (3-oxobutanoyl-CoA) | NAD + (R)-3-hydroxybutanoyl-CoA → H+ + NADH + acetoacetyl-CoA | peroxisome | 1.1.1.n12, 4.2.1.119 | RHTO_03342 or RHTO_03348 or RHTO_06581 | -
2-enoyl-CoA hydratase (3-hydroxyhexanoyl-CoA) | H2O + trans-hex-2-enoyl-CoA → (R)-3-hydroxyhexanoyl-CoA | peroxisome | 1.1.1.n12, 4.2.1.119 | RHTO_03342 or RHTO_03348 or RHTO_06581 | -
3-hydroxyacyl-CoA dehydrogenase (3-oxohexanoyl-CoA) | NAD + (R)-3-hydroxyhexanoyl-CoA → H+ + NADH + 3-oxohexanoyl-CoA | peroxisome | 1.1.1.n12, 4.2.1.119 | RHTO_03342 or RHTO_03348 or RHTO_06581 | -
2-enoyl-CoA hydratase (3-hydroxyoctanoyl-CoA) | H2O + trans-oct-2-enoyl-CoA → (R)-3-hydroxyoctanoyl-CoA | peroxisome | 1.1.1.n12, 4.2.1.119 | RHTO_03342 or RHTO_03348 or RHTO_06581 | -
3-hydroxyacyl-CoA dehydrogenase (3-oxooctanoyl-CoA) | NAD + (R)-3-hydroxyoctanoyl-CoA → H+ + NADH + 3-oxooctanoyl-CoA | peroxisome | 1.1.1.n12, 4.2.1.119 | RHTO_03342 or RHTO_03348 or RHTO_06581 | -
2-enoyl-CoA hydratase (3-hydroxyicosanoyl-CoA) | H2O + trans-icos-2-enoyl-CoA → (R)-3-hydroxyicosanoyl-CoA | peroxisome | 1.1.1.n12, 4.2.1.119 | RHTO_03342 or RHTO_03348 or RHTO_06581 | -
3-hydroxyacyl-CoA dehydrogenase (3-oxoicosanoyl-CoA) | NAD + (R)-3-hydroxyicosanoyl-CoA → H+ + NADH + 3-oxoicosanoyl-CoA | peroxisome | 1.1.1.n12, 4.2.1.119 | RHTO_03342 or RHTO_03348 or RHTO_06581 | -
2-enoyl-CoA hydratase (3-hydroxydocosanoyl-CoA) | H2O + trans-docos-2-enoyl-CoA → (R)-3-hydroxydocosanoyl-CoA | peroxisome | 1.1.1.n12, 4.2.1.119 | RHTO_03342 or RHTO_03348 or RHTO_06581 | -
3-hydroxyacyl-CoA dehydrogenase (3-oxodocosanoyl-CoA) | NAD + (R)-3-hydroxydocosanoyl-CoA → H+ + NADH + 3-oxodocosanoyl-CoA | peroxisome | 1.1.1.n12, 4.2.1.119 | RHTO_03342 or RHTO_03348 or RHTO_06581 | -
2-enoyl-CoA hydratase (3-hydroxytetracosanoyl-CoA) | H2O + trans-tetracos-2-enoyl-CoA → (R)-3-hydroxytetracosanoyl-CoA | peroxisome | 1.1.1.n12, 4.2.1.119 | RHTO_03342 or RHTO_03348 or RHTO_06581 | -
3-hydroxyacyl-CoA dehydrogenase (3-oxotetracosanoyl-CoA) | NAD + (R)-3-hydroxytetracosanoyl-CoA → H+ + NADH + 3-oxotetracosanoyl-CoA | peroxisome | 1.1.1.n12, 4.2.1.119 | RHTO_03342 or RHTO_03348 or RHTO_06581 | -
2-enoyl-CoA hydratase (3-hydroxy-cis-hexadec-9-enoyl-CoA) | H2O + trans-2,cis-9-hexadecadienoyl-CoA → (R)-3-hydroxy-cis-hexadec-9-enoyl-CoA | peroxisome | 1.1.1.n12, 4.2.1.119 | RHTO_03342 or RHTO_03348 or RHTO_06581 | -
3-hydroxyacyl-CoA dehydrogenase (3-oxo-cis-hexadec-9-enoyl-CoA) | NAD + (R)-3-hydroxy-cis-hexadec-9-enoyl-CoA → H+ + NADH + 3-oxo-cis-hexadec-9-enoyl-CoA | peroxisome | 1.1.1.n12, 4.2.1.119 | RHTO_03342 or RHTO_03348 or RHTO_06581 | -
2-enoyl-CoA hydratase (3-hydroxy-cis-tetradec-7-enoyl-CoA) | H2O + trans-2,cis-7-tetradecadienoyl-CoA → (R)-3-hydroxy-cis-tetradec-7-enoyl-CoA | peroxisome | 1.1.1.n12, 4.2.1.119 | RHTO_03342 or RHTO_03348 or RHTO_06581 | -
3-hydroxyacyl-CoA dehydrogenase (3-oxo-cis-tetradec-7-enoyl-CoA) | NAD + (R)-3-hydroxy-cis-tetradec-7-enoyl-CoA → H+ + NADH + 3-oxo-cis-tetradec-7-enoyl-CoA | peroxisome | 1.1.1.n12, 4.2.1.119 | RHTO_03342 or RHTO_03348 or RHTO_06581 | -
2-enoyl-CoA hydratase (3-hydroxy-cis-dodec-5-enoyl-CoA) | H2O + trans-2,cis-5-dodecadienoyl-CoA → (R)-3-hydroxy-cis-dodec-5-enoyl-CoA | peroxisome | 1.1.1.n12, 4.2.1.119 | RHTO_03342 or RHTO_03348 or RHTO_06581 | -
3-hydroxyacyl-CoA dehydrogenase (3-oxo-cis-dodec-5-enoyl-CoA) | NAD + (R)-3-hydroxy-cis-dodec-5-enoyl-CoA → H+ + NADH + 3-oxo-cis-dodec-5-enoyl-CoA | peroxisome | 1.1.1.n12, 4.2.1.119 | RHTO_03342 or RHTO_03348 or RHTO_06581 | -
2-enoyl-CoA hydratase (3-hydroxy-cis-octadec-9-enoyl-CoA) | H2O + trans-2,cis-9-octadecadienoyl-CoA → (R)-3-hydroxy-cis-octadec-9-enoyl-CoA | peroxisome | 1.1.1.n12, 4.2.1.119 | RHTO_03342 or RHTO_03348 or RHTO_06581 | -
3-hydroxyacyl-CoA dehydrogenase (3-oxo-cis-octadec-9-enoyl-CoA) | NAD + (R)-3-hydroxy-cis-octadec-9-enoyl-CoA → H+ + NADH + 3-oxo-cis-octadec-9-enoyl-CoA | peroxisome | 1.1.1.n12, 4.2.1.119 | RHTO_03342 or RHTO_03348 or RHTO_06581 | -
2-enoyl-CoA hydratase (3-hydroxy-cis-hexadec-7-enoyl-CoA) | H2O + trans-2,cis-7-hexadecadienoyl-CoA → (R)-3-hydroxy-cis-hexadec-7-enoyl-CoA | peroxisome | 1.1.1.n12, 4.2.1.119 | RHTO_03342 or RHTO_03348 or RHTO_06581 | -
3-hydroxyacyl-CoA dehydrogenase (3-oxo-cis-hexadec-7-enoyl-CoA) | NAD + (R)-3-hydroxy-cis-hexadec-7-enoyl-CoA → H+ + NADH + 3-oxo-cis-hexadec-7-enoyl-CoA | peroxisome | 1.1.1.n12, 4.2.1.119 | RHTO_03342 or RHTO_03348 or RHTO_06581 | -
2-enoyl-CoA hydratase (3-hydroxy-cis-tetradec-5-enoyl-CoA) | H2O + trans-2,cis-5-tetradecadienoyl-CoA → (R)-3-hydroxy-cis-tetradec-5-enoyl-CoA | peroxisome | 1.1.1.n12, 4.2.1.119 | RHTO_03342 or RHTO_03348 or RHTO_06581 | -
3-hydroxyacyl-CoA dehydrogenase (3-oxo-cis-tetradec-5-enoyl-CoA) | NAD + (R)-3-hydroxy-cis-tetradec-5-enoyl-CoA → H+ + NADH + 3-oxo-cis-tetradec-5-enoyl-CoA | peroxisome | 1.1.1.n12, 4.2.1.119 | RHTO_03342 or RHTO_03348 or RHTO_06581 | -
PGP phosphatase (1-16:0, 2-18:1), mitochondrial membrane | 3-(3-sn-phosphatidyl)-sn-glycerol 1-phosphate (1-16:0, 2-18:1) + H2O → phosphate + phosphatidylglycerol (1-16:0, 2-18:1) | mitochondrial membrane | - | RHTO_07538 | -
CL synthase (1-16:0, 2-18:1, 3-16:0, 4-18:1), mitochondrial membrane | CDP-diacylglycerol (1-16:0, 2-18:1) + phosphatidylglycerol (1-16:0, 2-18:1) → H+ + CMP + cardiolipin (1-16:0, 2-18:1, 3-16:0, 4-18:1) | mitochondrial membrane | - | RHTO_02172 | -
CL (1-16:0, 2-18:1, 3-16:0, 4-18:1) phospholipase (1-position), mitochondrial membrane | H2O + cardiolipin (1-16:0, 2-18:1, 3-16:0, 4-18:1) → H+ + palmitate + monolysocardiolipin (2-18:1, 3-16:0, 4-18:1) | mitochondrial membrane | - | - | -
CL (1-16:0, 2-18:1, 3-16:0, 4-18:1) phospholipase (3-position), mitochondrial membrane | H2O + cardiolipin (1-16:0, 2-18:1, 3-16:0, 4-18:1) → H+ + palmitate + monolysocardiolipin (1-16:0, 2-18:1, 4-18:1) | mitochondrial membrane | - | - | -
cardiolipin (1-16:0, 2-18:1, 3-16:0, 4-18:1) [mitochondrial membrane] SLIME rxn | cardiolipin (1-16:0, 2-18:1, 3-16:0, 4-18:1) [mitochondrial membrane] → 1.408 cardiolipin backbone [mitochondrial membrane] + 0.51286 C16:0 chain [cytoplasm] + 0.56493 C18:1 chain [cytoplasm] | several | - | - | -
cardiolipin (1-16:0, 2-18:1, 3-16:0, 4-18:1) SLIME rxn | cardiolipin (1-16:0, 2-18:1, 3-16:0, 4-18:1) [mitochondrial membrane] → 1.4059 cardiolipin backbone [mitochondrial membrane] + 0.51284 C16:0 chain [cytoplasm] + 0.56492 C18:1 chain [cytoplasm] | several | - | - | -
phosphatidylglycerol (1-16:0, 2-18:1) [mitochondrial membrane] SLIME rxn | phosphatidylglycerol (1-16:0, 2-18:1) [mitochondrial membrane] → 0.74902 phosphatidylglycerol backbone [mitochondrial membrane] + 0.25643 C16:0 chain [cytoplasm] + 0.28247 C18:1 chain [cytoplasm] | several | - | - | -
phosphatidylglycerol transport | phosphatidylglycerol backbone [mitochondrial membrane] → phosphatidylglycerol backbone [cytoplasm] | several | - | - | -
CL synthase (1-18:0, 2-18:1, 3-16:0, 4-18:1), mitochondrial membrane | CDP-diacylglycerol (1-18:0, 2-18:1) + phosphatidylglycerol (1-16:0, 2-18:1) → cardiolipin (1-18:0, 2-18:1, 3-16:0, 4-18:1) + H+ + CMP | mitochondrial membrane | - | RHTO_02172 | -
CL (1-18:0, 2-18:1, 3-16:0, 4-18:1) phospholipase (1-position), mitochondrial membrane | cardiolipin (1-18:0, 2-18:1, 3-16:0, 4-18:1) + H2O → H+ + stearate + monolysocardiolipin (2-18:1, 3-16:0, 4-18:1) | mitochondrial membrane | - | - | -
CL (1-18:0, 2-18:1, 3-16:0, 4-18:1) phospholipase (3-position), mitochondrial membrane | cardiolipin (1-18:0, 2-18:1, 3-16:0, 4-18:1) + H2O → monolysocardiolipin (1-18:0, 2-18:1, 4-18:1) + H+ + palmitate | mitochondrial membrane | - | - | -
cardiolipin (1-18:0, 2-18:1, 3-16:0, 4-18:1) SLIME rxn | cardiolipin (1-18:0, 2-18:1, 3-16:0, 4-18:1) [mitochondrial membrane] → 1.434 cardiolipin backbone [mitochondrial membrane] + 0.25642 C16:0 chain [cytoplasm] + 0.28448 C18:0 chain [cytoplasm] + 0.56492 C18:1 chain [cytoplasm] | several | - | - | -
CL synthase (1-18:1, 2-18:1, 3-16:0, 4-18:1), mitochondrial membrane | CDP-diacylglycerol (1-18:1, 2-18:1) + phosphatidylglycerol (1-16:0, 2-18:1) → H+ + CMP + cardiolipin (1-18:1, 2-18:1, 3-16:0, 4-18:1) | mitochondrial membrane | - | RHTO_02172 | -
cardiolipin (1-18:1, 2-18:1, 3-16:0, 4-18:1) [mitochondrial membrane] SLIME rxn | cardiolipin (1-18:1, 2-18:1, 3-16:0, 4-18:1) [mitochondrial membrane] → 1.434 cardiolipin backbone [mitochondrial membrane] + 0.25643 C16:0 chain [cytoplasm] + 0.8474 C18:1 chain [cytoplasm] | several | - | - | -
CL (1-18:1, 2-18:1, 3-16:0, 4-18:1) phospholipase (1-position), mitochondrial membrane | H2O + cardiolipin (1-18:1, 2-18:1, 3-16:0, 4-18:1) → oleate + H+ + monolysocardiolipin (2-18:1, 3-16:0, 4-18:1) | mitochondrial membrane | - | - | -
CL (1-18:1, 2-18:1, 3-16:0, 4-18:1) phospholipase (3-position), mitochondrial membrane | H2O + cardiolipin (1-18:1, 2-18:1, 3-16:0, 4-18:1) → monolysocardiolipin (1-18:1, 2-18:1, 4-18:1) + H+ + palmitate | mitochondrial membrane | - | - | -
cardiolipin (1-18:1, 2-18:1, 3-16:0, 4-18:1) SLIME rxn | cardiolipin (1-18:1, 2-18:1, 3-16:0, 4-18:1) [mitochondrial membrane] → 1.4319 cardiolipin backbone [mitochondrial membrane] + 0.25642 C16:0 chain [cytoplasm] + 0.84738 C18:1 chain [cytoplasm] | several | - | - | -
CL synthase (1-18:2, 2-18:1, 3-16:0, 4-18:1), mitochondrial membrane | CDP-diacylglycerol (1-18:2, 2-18:1) + phosphatidylglycerol (1-16:0, 2-18:1) → cardiolipin (1-18:2, 2-18:1, 3-16:0, 4-18:1) + H+ + CMP | mitochondrial membrane | - | RHTO_02172 | -
CL (1-18:2, 2-18:1, 3-16:0, 4-18:1) phospholipase (1-position), mitochondrial membrane | cardiolipin (1-18:2, 2-18:1, 3-16:0, 4-18:1) + H2O → linoleate + H+ + monolysocardiolipin (2-18:1, 3-16:0, 4-18:1) | mitochondrial membrane | - | - | -
CL (1-18:2, 2-18:1, 3-16:0, 4-18:1) phospholipase (3-position), mitochondrial membrane | cardiolipin (1-18:2, 2-18:1, 3-16:0, 4-18:1) + H2O → monolysocardiolipin (1-18:2, 2-18:1, 4-18:1) + H+ + palmitate | mitochondrial membrane | - | - | -
cardiolipin (1-18:2, 2-18:1, 3-16:0, 4-18:1) SLIME rxn | cardiolipin (1-18:2, 2-18:1, 3-16:0, 4-18:1) [mitochondrial membrane] → 0.28044 C18:2 chain [cytoplasm] + 1.4299 cardiolipin backbone [mitochondrial membrane] + 0.25642 C16:0 chain [cytoplasm] + 0.56492 C18:1 chain [cytoplasm] | several | - | - | -
CL synthase (1-18:3, 2-18:1, 3-16:0, 4-18:1), mitochondrial membrane | CDP-diacylglycerol (1-18:3, 2-18:1) + phosphatidylglycerol (1-16:0, 2-18:1) → cardiolipin (1-18:3, 2-18:1, 3-16:0, 4-18:1) + H+ + CMP | mitochondrial membrane | - | RHTO_02172 | -
CL (1-18:3, 2-18:1, 3-16:0, 4-18:1) phospholipase (1-position), mitochondrial membrane | cardiolipin (1-18:3, 2-18:1, 3-16:0, 4-18:1) + H2O → linolenate + H+ + monolysocardiolipin (2-18:1, 3-16:0, 4-18:1) | mitochondrial membrane | - | - | -
CL (1-18:3, 2-18:1, 3-16:0, 4-18:1) phospholipase (3-position), mitochondrial membrane | cardiolipin (1-18:3, 2-18:1, 3-16:0, 4-18:1) + H2O → monolysocardiolipin (1-18:3, 2-18:1, 4-18:1) + H+ + palmitate | mitochondrial membrane | - | - | -
cardiolipin (1-18:3, 2-18:1, 3-16:0, 4-18:1) SLIME rxn | cardiolipin (1-18:3, 2-18:1, 3-16:0, 4-18:1) [mitochondrial membrane] → 0.27843 C18:3 chain [cytoplasm] + 1.4279 cardiolipin backbone [mitochondrial membrane] + 0.25642 C16:0 chain [cytoplasm] + 0.56492 C18:1 chain [cytoplasm] | several | - | - | -
CL synthase (1-16:0, 2-18:2, 3-16:0, 4-18:1), mitochondrial membrane | CDP-diacylglycerol (1-16:0, 2-18:2) + phosphatidylglycerol (1-16:0, 2-18:1) → cardiolipin (1-16:0, 2-18:2, 3-16:0, 4-18:1) + H+ + CMP | mitochondrial membrane | - | RHTO_02172 | -
CL (1-16:0, 2-18:2, 3-16:0, 4-18:1) phospholipase (1-position), mitochondrial membrane | cardiolipin (1-16:0, 2-18:2, 3-16:0, 4-18:1) + H2O → monolysocardiolipin (2-18:2, 3-16:0, 4-18:1) + H+ + palmitate | mitochondrial membrane | - | - | -
CL (1-16:0, 2-18:2, 3-16:0, 4-18:1) phospholipase (3-position), mitochondrial membrane | cardiolipin (1-16:0, 2-18:2, 3-16:0, 4-18:1) + H2O → monolysocardiolipin (1-16:0, 2-18:2, 4-18:1) + H+ + palmitate | mitochondrial membrane | - | - | -
cardiolipin (1-16:0, 2-18:2, 3-16:0, 4-18:1) SLIME rxn | cardiolipin (1-16:0, 2-18:2, 3-16:0, 4-18:1) [mitochondrial membrane] → 0.28044 C18:2 chain [cytoplasm] + 1.4039 cardiolipin backbone [mitochondrial membrane] + 0.51284 C16:0 chain [cytoplasm] + 0.28246 C18:1 chain [cytoplasm] | several | - | - | -
CL synthase (1-18:0, 2-18:2, 3-16:0, 4-18:1), mitochondrial membrane | CDP-diacylglycerol (1-18:0, 2-18:2) + phosphatidylglycerol (1-16:0, 2-18:1) → cardiolipin (1-18:0, 2-18:2, 3-16:0, 4-18:1) + H+ + CMP | mitochondrial membrane | - | RHTO_02172 | -
CL (1-18:0, 2-18:2, 3-16:0, 4-18:1) phospholipase (1-position), mitochondrial membrane | cardiolipin (1-18:0, 2-18:2, 3-16:0, 4-18:1) + H2O → monolysocardiolipin (2-18:2, 3-16:0, 4-18:1) + H+ + stearate | mitochondrial membrane | - | - | -
CL (1-18:0, 2-18:2, 3-16:0, 4-18:1) phospholipase (3-position), mitochondrial membrane | cardiolipin (1-18:0, 2-18:2, 3-16:0, 4-18:1) + H2O → monolysocardiolipin (1-18:0, 2-18:2, 4-18:1) + H+ + palmitate | mitochondrial membrane | - | - | -
cardiolipin (1-18:0, 2-18:2, 3-16:0, 4-18:1) SLIME rxn | cardiolipin (1-18:0, 2-18:2, 3-16:0, 4-18:1) [mitochondrial membrane] → 0.28044 C18:2 chain [cytoplasm] + 1.4319 cardiolipin backbone [mitochondrial membrane] + 0.25642 C16:0 chain [cytoplasm] + 0.28448 C18:0 chain [cytoplasm] + 0.28246 C18:1 chain [cytoplasm] | several | - | - | -
CL synthase (1-18:2, 2-18:2, 3-16:0, 4-18:1), mitochondrial membrane | CDP-diacylglycerol (1-18:2, 2-18:2) + phosphatidylglycerol (1-16:0, 2-18:1) → cardiolipin (1-18:2, 2-18:2, 3-16:0, 4-18:1) + H+ + CMP | mitochondrial membrane | - | RHTO_02172 | -
CL (1-18:2, 2-18:2, 3-16:0, 4-18:1) phospholipase (1-position), mitochondrial membrane | cardiolipin (1-18:2, 2-18:2, 3-16:0, 4-18:1) + H2O → linoleate + monolysocardiolipin (2-18:2, 3-16:0, 4-18:1) + H+ | mitochondrial membrane | - | - | -
CL (1-18:2, 2-18:2, 3-16:0, 4-18:1) phospholipase (3-position), mitochondrial membrane | cardiolipin (1-18:2, 2-18:2, 3-16:0, 4-18:1) + H2O → monolysocardiolipin (1-18:2, 2-18:2, 4-18:1) + H+ + palmitate | mitochondrial membrane | - | - | -
cardiolipin (1-18:2, 2-18:2, 3-16:0, 4-18:1) SLIME rxn | cardiolipin (1-18:2, 2-18:2, 3-16:0, 4-18:1) [mitochondrial membrane] → 0.56088 C18:2 chain [cytoplasm] + 1.4279 cardiolipin backbone [mitochondrial membrane] + 0.25642 C16:0 chain [cytoplasm] + 0.28246 C18:1 chain [cytoplasm] | several | - | - | -
CL synthase (1-18:3, 2-18:2, 3-16:0, 4-18:1), mitochondrial membrane | CDP-diacylglycerol (1-18:3, 2-18:2) + phosphatidylglycerol (1-16:0, 2-18:1) → cardiolipin (1-18:3, 2-18:2, 3-16:0, 4-18:1) + H+ + CMP | mitochondrial membrane | - | RHTO_02172 | -
CL (1-18:3, 2-18:2, 3-16:0, 4-18:1) phospholipase (1-position), mitochondrial membrane | cardiolipin (1-18:3, 2-18:2, 3-16:0, 4-18:1) + H2O → linolenate + monolysocardiolipin (2-18:2, 3-16:0, 4-18:1) + H+ | mitochondrial membrane | - | - | -
CL (1-18:3, 2-18:2, 3-16:0, 4-18:1) phospholipase (3-position), mitochondrial membrane | cardiolipin (1-18:3, 2-18:2, 3-16:0, 4-18:1) + H2O → monolysocardiolipin (1-18:3, 2-18:2, 4-18:1) + H+ + palmitate | mitochondrial membrane | - | - | -
cardiolipin (1-18:3, 2-18:2, 3-16:0, 4-18:1) SLIME rxn | cardiolipin (1-18:3, 2-18:2, 3-16:0, 4-18:1) [mitochondrial membrane] → 0.28044 C18:2 chain [cytoplasm] + 0.27843 C18:3 chain [cytoplasm] + 1.4259 cardiolipin backbone [mitochondrial membrane] + 0.25642 C16:0 chain [cytoplasm] + 0.28246 C18:1 chain [cytoplasm] | several | - | - | -
CL synthase (1-16:0, 2-18:3, 3-16:0, 4-18:1), mitochondrial membrane | CDP-diacylglycerol (1-16:0, 2-18:3) + phosphatidylglycerol (1-16:0, 2-18:1) → cardiolipin (1-16:0, 2-18:3, 3-16:0, 4-18:1) + H+ + CMP | mitochondrial membrane | - | RHTO_02172 | -
CL (1-16:0, 2-18:3, 3-16:0, 4-18:1) phospholipase (1-position), mitochondrial membrane | cardiolipin (1-16:0, 2-18:3, 3-16:0, 4-18:1) + H2O → monolysocardiolipin (2-18:3, 3-16:0, 4-18:1) + H+ + palmitate | mitochondrial membrane | - | - | -
CL (1-16:0, 2-18:3, 3-16:0, 4-18:1) phospholipase (3-position), mitochondrial membrane | cardiolipin (1-16:0, 2-18:3, 3-16:0, 4-18:1) + H2O → monolysocardiolipin (1-16:0, 2-18:3, 4-18:1) + H+ + palmitate | mitochondrial membrane | - | - | -
cardiolipin (1-16:0, 2-18:3, 3-16:0, 4-18:1) SLIME rxn | cardiolipin (1-16:0, 2-18:3, 3-16:0, 4-18:1) [mitochondrial membrane] → 0.27843 C18:3 chain [cytoplasm] + 1.4019 cardiolipin backbone [mitochondrial membrane] + 0.51284 C16:0 chain [cytoplasm] + 0.28246 C18:1 chain [cytoplasm] | several | - | - | -
CL synthase (1-18:0, 2-18:3, 3-16:0, 4-18:1), mitochondrial membrane | CDP-diacylglycerol (1-18:0, 2-18:3) + phosphatidylglycerol (1-16:0, 2-18:1) → cardiolipin (1-18:0, 2-18:3, 3-16:0, 4-18:1) + H+ + CMP | mitochondrial membrane | - | RHTO_02172 | -
CL (1-18:0, 2-18:3, 3-16:0, 4-18:1) phospholipase (1-position), mitochondrial membrane | cardiolipin (1-18:0, 2-18:3, 3-16:0, 4-18:1) + H2O → monolysocardiolipin (2-18:3, 3-16:0, 4-18:1) + H+ + stearate | mitochondrial membrane | - | - | -
CL (1-18:0, 2-18:3, 3-16:0, 4-18:1) phospholipase (3-position), mitochondrial membrane | cardiolipin (1-18:0, 2-18:3, 3-16:0, 4-18:1) + H2O → monolysocardiolipin (1-18:0, 2-18:3, 4-18:1) + H+ + palmitate | mitochondrial membrane | - | - | -
cardiolipin (1-18:0, 2-18:3, 3-16:0, 4-18:1) SLIME rxn | cardiolipin (1-18:0, 2-18:3, 3-16:0, 4-18:1) [mitochondrial membrane] → 0.27843 C18:3 chain [cytoplasm] + 1.4299 cardiolipin backbone [mitochondrial membrane] + 0.25642 C16:0 chain [cytoplasm] + 0.28448 C18:0 chain [cytoplasm] + 0.28246 C18:1 chain [cytoplasm] | several | - | - | -
CL synthase (1-18:3, 2-18:3, 3-16:0, 4-18:1), mitochondrial membrane | CDP-diacylglycerol (1-18:3, 2-18:3) + phosphatidylglycerol (1-16:0, 2-18:1) → cardiolipin (1-18:3, 2-18:3, 3-16:0, 4-18:1) + H+ + CMP | mitochondrial membrane | - | RHTO_02172 | -
CL (1-18:3, 2-18:3, 3-16:0, 4-18:1) phospholipase (1-position), mitochondrial membrane | cardiolipin (1-18:3, 2-18:3, 3-16:0, 4-18:1) + H2O → linolenate + monolysocardiolipin (2-18:3, 3-16:0, 4-18:1) + H+ | mitochondrial membrane | - | - | -
CL (1-18:3, 2-18:3, 3-16:0, 4-18:1) phospholipase (3-position), mitochondrial membrane | cardiolipin (1-18:3, 2-18:3, 3-16:0, 4-18:1) + H2O → monolysocardiolipin (1-18:3, 2-18:3, 4-18:1) + H+ + palmitate | mitochondrial membrane | - | - | -
cardiolipin (1-18:3, 2-18:3, 3-16:0, 4-18:1) SLIME rxn | cardiolipin (1-18:3, 2-18:3, 3-16:0, 4-18:1) [mitochondrial membrane] → 0.55686 C18:3 chain [cytoplasm] + 1.4239 cardiolipin backbone [mitochondrial membrane] + 0.25642 C16:0 chain [cytoplasm] + 0.28246 C18:1 chain [cytoplasm] | several | - | - | -
PI 3,5-P2 phosphatase (1-16:0, 2-16:1), vacuolar membrane | H2O + 1-phosphatidyl-1D-myo-inositol 3,5-bisphosphate (1-16:0, 2-16:1) → phosphate + 1-phosphatidyl-1D-myo-inositol 3-phosphate (1-16:0, 2-16:1) | vacuolar membrane | 3.1.3.- | RHTO_07205 and RHTO_02617 | -
1-phosphatidyl-1D-myo-inositol 3-phosphate (1-16:0, 2-16:1) transport, vacuolar membrane-ER membrane | 1-phosphatidyl-1D-myo-inositol 3-phosphate (1-16:0, 2-16:1) [vacuolar membrane] ⇌ 1-phosphatidyl-1D-myo-inositol 3-phosphate (1-16:0, 2-16:1) [endoplasmic reticulum membrane] | several | - | - | -
1-phosphatidyl-1D-myo-inositol 3-phosphate (1-16:0, 2-16:1) transport, vacuolar membrane-Golgi membrane | 1-phosphatidyl-1D-myo-inositol 3-phosphate (1-16:0, 2-16:1) [vacuolar membrane] ⇌ 1-phosphatidyl-1D-myo-inositol 3-phosphate (1-16:0, 2-16:1) [Golgi membrane] | several | - | - | -
PI 3,5-P2 phosphatase (1-16:1, 2-16:1), vacuolar membrane | H2O + 1-phosphatidyl-1D-myo-inositol 3,5-bisphosphate (1-16:1, 2-16:1) → phosphate + 1-phosphatidyl-1D-myo-inositol 3-phosphate (1-16:1, 2-16:1) | vacuolar membrane | 3.1.3.- | RHTO_07205 and RHTO_02617 | -
1-phosphatidyl-1D-myo-inositol 3-phosphate (1-16:1, 2-16:1) transport, vacuolar membrane-ER membrane | 1-phosphatidyl-1D-myo-inositol 3-phosphate (1-16:1, 2-16:1) [vacuolar membrane] ⇌ 1-phosphatidyl-1D-myo-inositol 3-phosphate (1-16:1, 2-16:1) [endoplasmic reticulum membrane] | several | - | - | -
1-phosphatidyl-1D-myo-inositol 3-phosphate (1-16:1, 2-16:1) transport, vacuolar membrane-Golgi membrane | 1-phosphatidyl-1D-myo-inositol 3-phosphate (1-16:1, 2-16:1) [vacuolar membrane] ⇌ 1-phosphatidyl-1D-myo-inositol 3-phosphate (1-16:1, 2-16:1) [Golgi membrane] | several | - | - | -
PI 3,5-P2 phosphatase (1-18:0, 2-16:1), vacuolar membrane | H2O + 1-phosphatidyl-1D-myo-inositol 3,5-bisphosphate (1-18:0, 2-16:1) → phosphate + 1-phosphatidyl-1D-myo-inositol 3-phosphate (1-18:0, 2-16:1) | vacuolar membrane | 3.1.3.- | RHTO_07205 and RHTO_02617 | -
1-phosphatidyl-1D-myo-inositol 3-phosphate (1-18:0, 2-16:1) transport, vacuolar membrane-ER membrane | 1-phosphatidyl-1D-myo-inositol 3-phosphate (1-18:0, 2-16:1) [vacuolar membrane] ⇌ 1-phosphatidyl-1D-myo-inositol 3-phosphate (1-18:0, 2-16:1) [endoplasmic reticulum membrane] | several | - | - | -
1-phosphatidyl-1D-myo-inositol 3-phosphate (1-18:0, 2-16:1) transport, vacuolar membrane-Golgi membrane | 1-phosphatidyl-1D-myo-inositol 3-phosphate (1-18:0, 2-16:1) [vacuolar membrane] ⇌ 1-phosphatidyl-1D-myo-inositol 3-phosphate (1-18:0, 2-16:1) [Golgi membrane] | several | - | - | -
PI 3,5-P2 phosphatase (1-18:1, 2-16:1), vacuolar membrane | H2O + 1-phosphatidyl-1D-myo-inositol 3,5-bisphosphate (1-18:1, 2-16:1) → phosphate + 1-phosphatidyl-1D-myo-inositol 3-phosphate (1-18:1, 2-16:1) | vacuolar membrane | 3.1.3.- | RHTO_07205 and RHTO_02617 | -
1-phosphatidyl-1D-myo-inositol 3-phosphate (1-18:1, 2-16:1) transport, vacuolar membrane-ER membrane | 1-phosphatidyl-1D-myo-inositol 3-phosphate (1-18:1, 2-16:1) [vacuolar membrane] ⇌ 1-phosphatidyl-1D-myo-inositol 3-phosphate (1-18:1, 2-16:1) [endoplasmic reticulum membrane] | several | - | - | -
1-phosphatidyl-1D-myo-inositol 3-phosphate (1-18:1, 2-16:1) transport, vacuolar membrane-Golgi membrane | 1-phosphatidyl-1D-myo-inositol 3-phosphate (1-18:1, 2-16:1) [vacuolar membrane] ⇌ 1-phosphatidyl-1D-myo-inositol 3-phosphate (1-18:1, 2-16:1) [Golgi membrane] | several | - | - | -
PI 3,5-P2 phosphatase (1-16:0, 2-18:1), vacuolar membrane | H2O + 1-phosphatidyl-1D-myo-inositol 3,5-bisphosphate (1-16:0, 2-18:1) → phosphate + 1-phosphatidyl-1D-myo-inositol 3-phosphate (1-16:0, 2-18:1) | vacuolar membrane | 3.1.3.- | RHTO_07205 and RHTO_02617 | -
1-phosphatidyl-1D-myo-inositol 3-phosphate (1-16:0, 2-18:1) transport, vacuolar membrane-ER membrane | 1-phosphatidyl-1D-myo-inositol 3-phosphate (1-16:0, 2-18:1) [vacuolar membrane] ⇌ 1-phosphatidyl-1D-myo-inositol 3-phosphate (1-16:0, 2-18:1) [endoplasmic reticulum membrane] | several | - | - | -
1-phosphatidyl-1D-myo-inositol 3-phosphate (1-16:0, 2-18:1) transport, vacuolar membrane-Golgi membrane | 1-phosphatidyl-1D-myo-inositol 3-phosphate (1-16:0, 2-18:1) [vacuolar membrane] ⇌ 1-phosphatidyl-1D-myo-inositol 3-phosphate (1-16:0, 2-18:1) [Golgi membrane] | several | - | - | -
PI 3,5-P2 phosphatase (1-16:1, 2-18:1), vacuolar membrane | H2O + 1-phosphatidyl-1D-myo-inositol 3,5-bisphosphate (1-16:1, 2-18:1) → phosphate + 1-phosphatidyl-1D-myo-inositol 3-phosphate (1-16:1, 2-18:1) | vacuolar membrane | 3.1.3.- | RHTO_07205 and RHTO_02617 | -
1-phosphatidyl-1D-myo-inositol 3-phosphate (1-16:1, 2-18:1) transport, vacuolar membrane-ER membrane | 1-phosphatidyl-1D-myo-inositol 3-phosphate (1-16:1, 2-18:1) [vacuolar membrane] ⇌ 1-phosphatidyl-1D-myo-inositol 3-phosphate (1-16:1, 2-18:1) [endoplasmic reticulum membrane] | several | - | - | -
1-phosphatidyl-1D-myo-inositol 3-phosphate (1-16:1, 2-18:1) transport, vacuolar membrane-Golgi membrane | 1-phosphatidyl-1D-myo-inositol 3-phosphate (1-16:1, 2-18:1) [vacuolar membrane] ⇌ 1-phosphatidyl-1D-myo-inositol 3-phosphate (1-16:1, 2-18:1) [Golgi membrane] | several | - | - | -
PI 3,5-P2 phosphatase (1-18:0, 2-18:1), vacuolar membrane | H2O + 1-phosphatidyl-1D-myo-inositol 3,5-bisphosphate (1-18:0, 2-18:1) → phosphate + 1-phosphatidyl-1D-myo-inositol 3-phosphate (1-18:0, 2-18:1) | vacuolar membrane | 3.1.3.- | RHTO_07205 and RHTO_02617 | -
1-phosphatidyl-1D-myo-inositol 3-phosphate (1-18:0, 2-18:1) transport, vacuolar membrane-ER membrane | 1-phosphatidyl-1D-myo-inositol 3-phosphate (1-18:0, 2-18:1) [vacuolar membrane] ⇌ 1-phosphatidyl-1D-myo-inositol 3-phosphate (1-18:0, 2-18:1) [endoplasmic reticulum membrane] | several | - | - | -
1-phosphatidyl-1D-myo-inositol 3-phosphate (1-18:0, 2-18:1) transport, vacuolar membrane-Golgi membrane | 1-phosphatidyl-1D-myo-inositol 3-phosphate (1-18:0, 2-18:1) [vacuolar membrane] ⇌ 1-phosphatidyl-1D-myo-inositol 3-phosphate (1-18:0, 2-18:1) [Golgi membrane] | several | - | - | -
PI 3,5-P2 phosphatase (1-18:1, 2-18:1), vacuolar membrane | H2O + 1-phosphatidyl-1D-myo-inositol 3,5-bisphosphate (1-18:1, 2-18:1) → phosphate + 1-phosphatidyl-1D-myo-inositol 3-phosphate (1-18:1, 2-18:1) | vacuolar membrane | 3.1.3.- | RHTO_07205 and RHTO_02617 | -
1-phosphatidyl-1D-myo-inositol 3-phosphate (1-18:1, 2-18:1) transport, vacuolar membrane-ER membrane | 1-phosphatidyl-1D-myo-inositol 3-phosphate (1-18:1, 2-18:1) [vacuolar membrane] ⇌ 1-phosphatidyl-1D-myo-inositol 3-phosphate (1-18:1, 2-18:1) [endoplasmic reticulum membrane] | several | - | - | -
1-phosphatidyl-1D-myo-inositol 3-phosphate (1-18:1, 2-18:1) transport, vacuolar membrane-Golgi membrane | 1-phosphatidyl-1D-myo-inositol 3-phosphate (1-18:1, 2-18:1) [vacuolar membrane] ⇌ 1-phosphatidyl-1D-myo-inositol 3-phosphate (1-18:1, 2-18:1) [Golgi membrane] | several | - | - | -
lysoPA phosphatase (16:0), cytoplasm | H2O + 1-acyl-sn-glycerol 3-phosphate (16:0) → phosphate + 1-monoglyceride (16:0) | cytoplasm | - | RHTO_07849 | -
lysoPA phosphatase (16:1), cytoplasm | H2O + 1-acyl-sn-glycerol 3-phosphate (16:1) → phosphate + 1-monoglyceride (16:1) | cytoplasm | - | RHTO_07849 | -
lysoPA phosphatase (18:0), cytoplasm | H2O + 1-acyl-sn-glycerol 3-phosphate (18:0) → phosphate + 1-monoglyceride (18:0) | cytoplasm | - | RHTO_07849 | -
lysoPA phosphatase (18:1), cytoplasm | H2O + 1-acyl-sn-glycerol 3-phosphate (18:1) → phosphate + 1-monoglyceride (18:1) | cytoplasm | - | RHTO_07849 | -
1-monoglyceride (18:1) transport, lipid particle-cytosol | 1-monoglyceride (18:1) [lipid particle] ⇌ 1-monoglyceride (18:1) [cytoplasm] | several | - | - | -
1-monoglyceride (18:1) transport, mitochondrion-cytosol | 1-monoglyceride (18:1) [mitochondrion] ⇌ 1-monoglyceride (18:1) [cytoplasm] | several | - | - | -
malonyl-CoA transport, cytoplasm-ER membrane | malonyl-CoA [cytoplasm] ⇌ malonyl-CoA [endoplasmic reticulum membrane] | several | - | - | -
lauroyl-CoA transport, cytoplasm-ER membrane | lauroyl-CoA [cytoplasm] ⇌ lauroyl-CoA [endoplasmic reticulum membrane] | several | - | - | -
myristoyl-CoA transport, cytoplasm-ER membrane | myristoyl-CoA [cytoplasm] ⇌ myristoyl-CoA [endoplasmic reticulum membrane] | several | - | - | -
palmitoyl-CoA transport, cytoplasm-ER membrane | palmitoyl-CoA [cytoplasm] ⇌ palmitoyl-CoA [endoplasmic reticulum membrane] | several | - | - | -
palmitoleoyl-CoA transport, cytoplasm-ER membrane | palmitoleoyl-CoA(4-) [cytoplasm] ⇌ palmitoleoyl-CoA(4-) [endoplasmic reticulum membrane] | several | - | - | -
stearoyl-CoA transport, cytoplasm-ER membrane | stearoyl-CoA [cytoplasm] ⇌ stearoyl-CoA [endoplasmic reticulum membrane] | several | - | - | -